Organism: Hordeum vulgare
Source: PlantRegMap
Method: promoter scan with the factor's binding motif, no further support

Genes with the motif in their promoter (216):
MLOC_10435, MLOC_11071, MLOC_1120, MLOC_11546, MLOC_11717, MLOC_11752, MLOC_11993, MLOC_12795, MLOC_13456, MLOC_13653, MLOC_14013, MLOC_14192, MLOC_14310, MLOC_14430, MLOC_14581, MLOC_15346, MLOC_15404, MLOC_15686, MLOC_16287, MLOC_16471, MLOC_16824, MLOC_17005, MLOC_17525, MLOC_17627, MLOC_17885,
MLOC_18060, MLOC_18272, MLOC_19056, MLOC_19759, MLOC_20354, MLOC_20817, MLOC_20977, MLOC_21673, MLOC_21728, MLOC_21911, MLOC_22739, MLOC_24623, MLOC_24957, MLOC_25409, MLOC_25577, MLOC_2584, MLOC_25846, MLOC_2744, MLOC_31029, MLOC_31204, MLOC_32084, MLOC_3235, MLOC_32421, MLOC_33179, MLOC_33875,
MLOC_34155, MLOC_34687, MLOC_34770, MLOC_34810, MLOC_3550, MLOC_36035, MLOC_3618, MLOC_36591, MLOC_36972, MLOC_37138, MLOC_37709, MLOC_37849, MLOC_3791, MLOC_38791, MLOC_38826, MLOC_38910, MLOC_39233, MLOC_39238, MLOC_3975, MLOC_39990, MLOC_40850, MLOC_41144, MLOC_42531, MLOC_42913, MLOC_4332,
MLOC_43588, MLOC_43713, MLOC_44105, MLOC_44183, MLOC_44855, MLOC_4486, MLOC_44906, MLOC_45357, MLOC_4552, MLOC_46794, MLOC_4689, MLOC_4744, MLOC_5009, MLOC_5043, MLOC_5089, MLOC_51400, MLOC_51427, MLOC_51702, MLOC_5193, MLOC_5200, MLOC_5212, MLOC_5225, MLOC_52303, MLOC_53194, MLOC_53297,
MLOC_53764, MLOC_53989, MLOC_54023, MLOC_54296, MLOC_54916, MLOC_55294, MLOC_55595, MLOC_56298, MLOC_56373, MLOC_56531, MLOC_56537, MLOC_5656, MLOC_56629, MLOC_56946, MLOC_57323, MLOC_57410, MLOC_57422, MLOC_57630, MLOC_57666, MLOC_58258, MLOC_58260, MLOC_5857, MLOC_58592, MLOC_59555, MLOC_59623,
MLOC_60401, MLOC_60869, MLOC_60945, MLOC_61231, MLOC_61480, MLOC_61495, MLOC_61599, MLOC_62062, MLOC_62188, MLOC_6225, MLOC_62294, MLOC_62657, MLOC_62693, MLOC_62718, MLOC_63169, MLOC_63489, MLOC_63851, MLOC_63968, MLOC_63969, MLOC_64004, MLOC_64132, MLOC_64296, MLOC_64374, MLOC_64398, MLOC_64435,
MLOC_64488, MLOC_645, MLOC_64972, MLOC_65345, MLOC_65627, MLOC_65805, MLOC_65828, MLOC_65853, MLOC_66212, MLOC_66245, MLOC_66252, MLOC_66483, MLOC_66606, MLOC_66658, MLOC_66785, MLOC_67523, MLOC_67623, MLOC_67670, MLOC_68118, MLOC_68174, MLOC_68571, MLOC_69265, MLOC_69381, MLOC_69418, MLOC_69470,
MLOC_69558, MLOC_70183, MLOC_70710, MLOC_70736, MLOC_70988, MLOC_72001, MLOC_72214, MLOC_72393, MLOC_72689, MLOC_72804, MLOC_73145, MLOC_73196, MLOC_73234, MLOC_73239, MLOC_73245, MLOC_73859, MLOC_74131, MLOC_74157, MLOC_74232, MLOC_74252, MLOC_74673, MLOC_75066, MLOC_7648, MLOC_76586, MLOC_76756,
MLOC_7762, MLOC_7773, MLOC_79050, MLOC_79568, MLOC_8139, MLOC_81864, MLOC_81990, MLOC_82035, MLOC_8293, MLOC_8612, MLOC_880, MLOC_9518, MLOC_9789, MLOC_9956, MLOC_9968, MLOC_9974

Regulon: MLOC_71376 targets
